MapMan bin: Multi-process regulation > calcium-dependent signalling > SnRK2-interacting calcium sensor activities > SRC1-clade calcium sensor
Species: Triticum turgidum
Database: MapMan bin assignment (PLAZA 5.0)
Identifier: 27.7.3.3
Parent bin: Multi-process regulation > calcium-dependent signalling > SnRK2-interacting calcium sensor activities

Genes assigned to this bin (6):
TRITD5Av1G158820, TRITD5Av1G158870, TRITD5Av1G224260, TRITD5Bv1G147170, TRITD5Bv1G148130, TRITD5Bv1G223650
